Peptidoglycan biosynthesis - Methylobacterium radiodurans
KEGG pathway meti00550
Organism: Methylobacterium radiodurans (Prokaryotes > Bacteria > Alphaproteobacteria > Methylobacterium)
Derived from the reference map by orthology, which does not show that the pathway is active here.
Class: Metabolism > Glycan biosynthesis and metabolism

Peptidoglycan is a macromolecule made of long aminosugar strands cross-linked by short peptides. It forms the cell wall in bacteria surrounding the cytoplasmic membrane. The glycan strands are typically comprised of repeating N-acetylglucosamine (GlcNAc) and N-acetylmuramic acid (MurNAc) disaccharides. Each MurNAc is linked to a peptide of three to five amino acid residues. Disaccharide subunits are first assembled on the cytoplasmic side of the bacterial membrane on a polyisoprenoid anchor (lipid I and II). Polymerization of disaccharide subunits by transglycosylases and cross-linking of glycan strands by transpeptidases occur on the other side of the membrane. Bacterial cell wall biosynthesis inhibitors form a major class of antibiotics.

## Reactions
  UDP-N-acetyl-alpha-D-glucosamine => UDP-N-acetyl-3-(1-carboxyvinyl)-D-glucosamine. Phosphoenolpyruvate + UDP-N-acetyl-alpha-D-glucosamine <=> UDP-N-acetyl-3-(1-carboxyvinyl)-D-glucosamine + Orthophosphate (R00660, EC 2.5.1.7). Catalysed by UDP-N-acetylglucosamine 1-carboxyvinyltransferase: murA (DK427_03705).
  UDP-N-acetyl-3-(1-carboxyvinyl)-D-glucosamine => UDP-N-acetylmuramate. UDP-N-acetylmuramate + NAD+ <=> UDP-N-acetyl-3-(1-carboxyvinyl)-D-glucosamine + NADH + H+ (R03191, EC 1.3.1.98). Catalysed by UDP-N-acetylmuramate dehydrogenase: DK427_20715.
  UDP-N-acetylmuramate => UDP-N-acetylmuramoyl-L-alanine. ATP + UDP-N-acetylmuramate + L-Alanine <=> ADP + Orthophosphate + UDP-N-acetylmuramoyl-L-alanine (R03193, EC 6.3.2.8). Catalysed by UDP-N-acetylmuramate--alanine ligase: DK427_20725.
  UDP-N-acetylmuramoyl-L-alanine => UDP-N-acetylmuramoyl-L-alanyl-D-glutamate. ATP + UDP-N-acetylmuramoyl-L-alanine + D-Glutamate <=> ADP + Orthophosphate + UDP-N-acetylmuramoyl-L-alanyl-D-glutamate (R02783, EC 6.3.2.9). Catalysed by UDP-N-acetylmuramoylalanine--D-glutamate ligase: DK427_20745.
  UDP-N-acetylmuramoyl-L-alanyl-gamma-D-glutamyl-L-lysine + D-Alanyl-D-alanine => UDPMurNAc(oyl-L-Ala-D-gamma-Glu-L-Lys-D-Ala-D-Ala). ATP + UDP-N-acetylmuramoyl-L-alanyl-gamma-D-glutamyl-L-lysine + D-Alanyl-D-alanine <=> ADP + Orthophosphate + UDPMurNAc(oyl-L-Ala-D-gamma-Glu-L-Lys-D-Ala-D-Ala) (R04573, EC 6.3.2.10). Catalysed by UDP-N-acetylmuramoyl-tripeptide--D-alanyl-D-alanine ligase: DK427_20755.
  UDPMurNAc(oyl-L-Ala-D-gamma-Glu-L-Lys-D-Ala-D-Ala) + di-trans,poly-cis-Undecaprenyl phosphate => MurAc(oyl-L-Ala-D-gamma-Glu-L-Lys-D-Ala-D-Ala)-diphospho-undecaprenol. UDPMurNAc(oyl-L-Ala-D-gamma-Glu-L-Lys-D-Ala-D-Ala) + di-trans,poly-cis-Undecaprenyl phosphate <=> UMP + MurAc(oyl-L-Ala-D-gamma-Glu-L-Lys-D-Ala-D-Ala)-diphospho-undecaprenol (R05629, EC 2.7.8.13). Catalysed by phospho-N-acetylmuramoyl-pentapeptide-transferase: DK427_20750.
  MurAc(oyl-L-Ala-D-gamma-Glu-L-Lys-D-Ala-D-Ala)-diphospho-undecaprenol => Undecaprenyl-diphospho-N-acetylmuramoyl-(N-acetylglucosamine)-L-alanyl-gamma-D-glutamyl-L-lysyl-D-alanyl-D-alanine. MurAc(oyl-L-Ala-D-gamma-Glu-L-Lys-D-Ala-D-Ala)-diphospho-undecaprenol + UDP-N-acetyl-alpha-D-glucosamine <=> Undecaprenyl-diphospho-N-acetylmuramoyl-(N-acetylglucosamine)-L-alanyl-gamma-D-glutamyl-L-lysyl-D-alanyl-D-alanine + UDP (R05662, EC 2.4.1.227). Catalysed by UDP-N-acetylglucosamine--N-acetylmuramyl-(pentapeptide) pyrophosphoryl-undecaprenol N-acetylglucosamine transferase: murG (DK427_20730).
  UDP-N-acetylmuramoyl-L-alanyl-D-glutamate => UDP-N-acetylmuramoyl-L-alanyl-gamma-D-glutamyl-meso-2,6-diaminopimelate. ATP + UDP-N-acetylmuramoyl-L-alanyl-D-glutamate + meso-2,6-Diaminoheptanedioate <=> ADP + Orthophosphate + UDP-N-acetylmuramoyl-L-alanyl-gamma-D-glutamyl-meso-2,6-diaminopimelate (R02788, EC 6.3.2.13). Catalysed by UDP-N-acetylmuramoyl-L-alanyl-D-glutamate--2,6-diaminopimelate ligase: DK427_20760.
  UDP-N-acetylmuramoyl-L-alanyl-gamma-D-glutamyl-meso-2,6-diaminopimelate + D-Alanyl-D-alanine => UDP-N-acetylmuramoyl-L-alanyl-D-glutamyl-6-carboxy-L-lysyl-D-alanyl-D-alanine. ATP + UDP-N-acetylmuramoyl-L-alanyl-gamma-D-glutamyl-meso-2,6-diaminopimelate + D-Alanyl-D-alanine <=> ADP + Orthophosphate + UDP-N-acetylmuramoyl-L-alanyl-D-glutamyl-6-carboxy-L-lysyl-D-alanyl-D-alanine (R04617, EC 6.3.2.10). Catalysed by UDP-N-acetylmuramoyl-tripeptide--D-alanyl-D-alanine ligase: DK427_20755.
  UDP-N-acetylmuramoyl-L-alanyl-D-glutamyl-6-carboxy-L-lysyl-D-alanyl-D-alanine + di-trans,poly-cis-Undecaprenyl phosphate => Undecaprenyl-diphospho-N-acetylmuramoyl-L-alanyl-D-glutamyl-meso-2,6-diaminopimeloyl-D-alanyl-D-alanine. UDP-N-acetylmuramoyl-L-alanyl-D-glutamyl-6-carboxy-L-lysyl-D-alanyl-D-alanine + di-trans,poly-cis-Undecaprenyl phosphate <=> UMP + Undecaprenyl-diphospho-N-acetylmuramoyl-L-alanyl-D-glutamyl-meso-2,6-diaminopimeloyl-D-alanyl-D-alanine (R05630, EC 2.7.8.13). Catalysed by phospho-N-acetylmuramoyl-pentapeptide-transferase: DK427_20750.
  Undecaprenyl-diphospho-N-acetylmuramoyl-L-alanyl-D-glutamyl-meso-2,6-diaminopimeloyl-D-alanyl-D-alanine => Undecaprenyl-diphospho-N-acetylmuramoyl-(N-acetylglucosamine)-L-alanyl-D-glutamyl-meso-2,6-diaminopimeloyl-D-alanyl-D-alanine. Undecaprenyl-diphospho-N-acetylmuramoyl-L-alanyl-D-glutamyl-meso-2,6-diaminopimeloyl-D-alanyl-D-alanine + UDP-N-acetyl-alpha-D-glucosamine <=> Undecaprenyl-diphospho-N-acetylmuramoyl-(N-acetylglucosamine)-L-alanyl-D-glutamyl-meso-2,6-diaminopimeloyl-D-alanyl-D-alanine + UDP (R05032, EC 2.4.1.227). Catalysed by UDP-N-acetylglucosamine--N-acetylmuramyl-(pentapeptide) pyrophosphoryl-undecaprenol N-acetylglucosamine transferase: murG.
  UDP-N-acetyl-3-(1-carboxyvinyl)-D-glucosamine => UDP-N-acetylmuramate. UDP-N-acetylmuramate + NADP+ <=> UDP-N-acetyl-3-(1-carboxyvinyl)-D-glucosamine + NADPH + H+ (R03192, EC 1.3.1.98). Catalysed by UDP-N-acetylmuramate dehydrogenase: DK427_20715.
  D-Alanine <=> D-Alanyl-D-alanine. ATP + 2 D-Alanine <=> ADP + Orthophosphate + D-Alanyl-D-alanine (R01150, EC 6.3.2.4). Catalysed by D-alanine-D-alanine ligase: DK427_20700.
  trans,trans-Farnesyl diphosphate => di-trans,poly-cis-Undecaprenyl diphosphate. trans,trans-Farnesyl diphosphate + 8 Isopentenyl diphosphate <=> di-trans,poly-cis-Undecaprenyl diphosphate + 8 Diphosphate (R06447, EC 2.5.1.31). Catalysed by undecaprenyl diphosphate synthase: uppS (DK427_25500).
  di-trans,poly-cis-Undecaprenyl diphosphate => di-trans,poly-cis-Undecaprenyl phosphate. di-trans,poly-cis-Undecaprenyl diphosphate + H2O <=> di-trans,poly-cis-Undecaprenyl phosphate + Orthophosphate (R05627, EC 3.6.1.27). Catalysed by undecaprenyl-diphosphatase: DK427_15235; undecaprenyl-diphosphatase: DK427_05805.

## Other genes on the map
  DK427_21770: monofunctional biosynthetic peptidoglycan transglycosylase [K03814; EC 2.4.99.28]
  DK427_01715: penicillin-binding protein [K05366; EC 2.4.99.28, 3.4.16.4]
  DK427_02860: penicillin-binding protein [K05366; EC 2.4.99.28, 3.4.16.4]
  DK427_13795: penicillin-binding protein [K05366; EC 2.4.99.28, 3.4.16.4]
  DK427_16310: penicillin-binding protein [K05366; EC 2.4.99.28, 3.4.16.4]
  DK427_21280: glycosyl transferase [K05366; EC 2.4.99.28, 3.4.16.4]
  pbpC (DK427_05935): penicillin-binding protein 1C [K05367; EC 2.4.99.28]
  DK427_20765: penicillin-binding protein [K03587; EC 3.4.16.4]
  DK427_17620: D-alanyl-D-alanine carboxypeptidase [K07258; EC 3.4.16.4]
